Target: COL24A1
Organism: Homo sapiens
Evidence: text mining, prediction, high-throughput screens or automatic expansion of pathway diagrams; not curated as such by hand
Identifier: Q17RW2
Protein name: Collagen alpha-1(XXIV) chain

Text-mined or predicted regulation:
JUN (Transcription factor Jun) induces transcription of COL24A1 [ExTRI; PMID 16373341]
TAL1 (T-cell acute lymphocytic leukemia protein 1) regulates transcription of COL24A1 [PAZAR, DoRothEA confidence D; PMID 21795385]
Transcription factors without a cited paper, each regulates transcription of COL24A1: CTCF, FOXA1, TFAP2C [PAZAR, DoRothEA confidence D]; HES1 [ReMap, DoRothEA confidence D]